Organism: Paenibacillus cellulosilyticus. Proteins placed by automatic annotation (unreviewed entries).

Other members. Genes: lspA (DFQ01_14612, A0A2V2YD42), lspA (DFQ01_13045, A0A2V2YLG3)

Pathway: lipoprotein biosynthesis (signal peptide cleavage) (protein modification) in Paenibacillus cellulosilyticus.
